Pyrimidine synthesis in Achromobacter xylosoxidans ERR2221245
Subsystem of AGORA2 Achromobacter xylosoxidans ERR2221245, a genome-scale metabolic model of Achromobacter xylosoxidans ERR2221245, version 2.01. It holds 9 reactions and 17 genes.

1. Carbamoyl-Phosphate Synthase (Glutamine-Hydrolysing), EC 6.3.5.5
   2 ATP + L-glutamine + H2O + Bicarbonate → 2 ADP + Carbamoyl phosphate + L-glutamate + 2 H+ + phosphate  (cytosol)
   Genes: ERR2221245.contigs.RAST.CDS.435 and ERR2221245.contigs.RAST.CDS.434

2. aspartate carbamoyltransferase, EC 2.1.3.2
   L-aspartate + Carbamoyl phosphate → N-Carbamoyl-L-aspartate + H+ + phosphate  (cytosol)
   Genes: ERR2221245.contigs.RAST.CDS.43 or ERR2221245.contigs.RAST.CDS.5136

3. Dihydroorotase, EC 3.5.2.3
   (S)-dihydroorotate + H2O ⇌ N-Carbamoyl-L-aspartate + H+  (cytosol)
   Genes: ERR2221245.contigs.RAST.CDS.42 or ERR2221245.contigs.RAST.CDS.2458

4. CTP Synthase (Glutamine), EC 6.3.4.2
   ATP + L-glutamine + H2O + UTP → ADP + CTP + L-glutamate + 2 H+ + phosphate  (cytosol)
   Genes: ERR2221245.contigs.RAST.CDS.4905

5. dihydoorotic acid dehydrogenase (quinone8), EC 1.3.5.2
   (S)-dihydroorotate + Ubiquinone-8 → Orotate + Ubiquinol-8  (cytosol)
   Genes: ERR2221245.contigs.RAST.CDS.2202

6. Orotidine-5-phosphate pyrophosphate phosphoribosyltransferase, EC 2.4.2.10
   Orotate + 5-Phospho-alpha-D-ribose 1-diphosphate → Orotidine 5-phosphate + Diphosphate  (cytosol)
   Genes: ERR2221245.contigs.RAST.CDS.3081

7. Orotidine-5-Phosphate Decarboxylase, EC 4.1.1.23
   H+ + Orotidine 5-phosphate → CO2 + UMP  (cytosol)
   Genes: ERR2221245.contigs.RAST.CDS.3519

8. dihydroorotic acid (menaquinone-8), EC 1.3.5.2
   (S)-dihydroorotate + Menaquinone 8 → Menaquinol 8 + Orotate  (cytosol)
   Genes: ERR2221245.contigs.RAST.CDS.2202

9. yUMP synthetase, EC 4.2.1.70
   alpha-D-Ribose 5-phosphate + uracil ⇌ H2O + Pseudouridine 5-phosphate  (cytosol)
   Genes: (ERR2221245.contigs.RAST.CDS.5080 and (ERR2221245.contigs.RAST.CDS.134 or ERR2221245.contigs.RAST.CDS.5763 or ERR2221245.contigs.RAST.CDS.1796)) or (ERR2221245.contigs.RAST.CDS.4957 and unknown gene and ERR2221245.contigs.RAST.CDS.4836 and unknown genes and ERR2221245.contigs.RAST.CDS.5075)

Genes: ERR2221245.contigs.RAST.CDS.43, ERR2221245.contigs.RAST.CDS.5136, ERR2221245.contigs.RAST.CDS.435, ERR2221245.contigs.RAST.CDS.434, ERR2221245.contigs.RAST.CDS.4905, ERR2221245.contigs.RAST.CDS.2202, ERR2221245.contigs.RAST.CDS.42, ERR2221245.contigs.RAST.CDS.2458, ERR2221245.contigs.RAST.CDS.3519, ERR2221245.contigs.RAST.CDS.3081, ERR2221245.contigs.RAST.CDS.5080, ERR2221245.contigs.RAST.CDS.134, ERR2221245.contigs.RAST.CDS.5763, ERR2221245.contigs.RAST.CDS.1796, ERR2221245.contigs.RAST.CDS.4957, ERR2221245.contigs.RAST.CDS.4836, ERR2221245.contigs.RAST.CDS.5075